Alanine, aspartate and glutamate metabolism in unclassified Alistipes (metagenomic species pangenome msp_0523)
Subsystem of Gut microbiome atlas model msp_0523, a genome-scale metabolic model of unclassified Alistipes (metagenomic species pangenome msp_0523). It holds 15 reactions.
The model file names no subsystems; reactions are grouped by the subsystem or pathway that their identifiers have in BiGG, VMH, KEGG or MetaCyc, so a group may be only a fragment of its pathway.

1. L-Glutamate:NADP+ oxidoreductase (deaminating), EC 1.4.1.3, 1.4.1.4
   NADPH + NH3 + 2-Oxoglutarate + H+ -> H2O + NADP + L-Glutamate  (cytosol)

2. L-Glutamate:ammonia ligase (ADP-forming), EC 6.3.1.2
   ATP + NH3 + L-Glutamate -> ADP + Phosphate + L-Glutamine + H+  (cytosol)

3. L-Glutamate:NADP+ oxidoreductase (transaminating), EC 1.4.1.13
   NADPH + 2-Oxoglutarate + L-Glutamine + H+ -> NADP + 2 L-Glutamate  (cytosol)

4. L-Glutamate 1-carboxy-lyase, EC 4.1.1.15, 4.1.1.19
   L-Glutamate + H+ -> CO2 + GABA  (cytosol)

5. 4-Aminobutanoate:2-oxoglutarate aminotransferase, EC 2.6.1.19
   2-Oxoglutarate + GABA <-> L-Glutamate + 4-Oxobutanoate  (cytosol)

6. L-Aspartate:2-oxoglutarate aminotransferase, EC 2.6.1.1
   2-Oxoglutarate + L-Aspartate <-> L-Glutamate + Oxaloacetate  (cytosol)

7. L-Glutamine amidohydrolase, EC 3.5.1.2, 3.5.1.38, 6.3.5.5
   H2O + L-Glutamine -> NH3 + L-Glutamate  (cytosol)

8. L-aspartate:L-glutamine amido-ligase (AMP-forming), EC 6.3.5.4
   H2O + ATP + L-Aspartate + L-Glutamine -> PPi + AMP + L-Glutamate + L-Asparagine  (cytosol)

9. L-Asparagine amidohydrolase, EC 3.5.1.1, 3.5.1.38
   H2O + L-Asparagine -> NH3 + L-Aspartate  (cytosol)

10. L-Aspartic acid:oxygen oxidoreductase (deaminating), EC 1.4.3.2, 1.4.3.16
   H2O + O2 + L-Aspartate -> NH3 + H2O2 + Oxaloacetate  (cytosol)

11. L-Aspartate ammonia-lyase, EC 3.5.1.38, 4.3.1.1
   L-Aspartate -> NH3 + Fumarate  (cytosol)

12. L-Aspartate racemase, EC 5.1.1.13
   L-Aspartate <-> D-Aspartate  (cytosol)

13. L-Citrulline:L-aspartate ligase (AMP-forming), EC 6.3.4.5
   ATP + L-Aspartate + Citrulline <-> PPi + AMP + L-Argininosuccinate  (cytosol)

14. L-Glutamine:D-fructose-6-phosphate aminotransferase (hexose, EC 2.6.1.16
   L-Glutamine + D-fructose-6-phosphate -> L-Glutamate + D-Glucosamine phosphate  (cytosol)

15. L-Alanine:NAD+ oxidoreductase (deaminating), EC 1.4.1.1
   NADH + NH3 + Pyruvate + H+ -> H2O + NAD + L-Alanine  (cytosol)